L-methionine biosynthesis via de novo pathway in Scophthalmus maximus

Class: Amino-acid biosynthesis. Proteins placed by automatic annotation (unreviewed entries).

Sub-pathway: L-methionine from L-homocysteine (MetH route)
Step 1 of 1: methionine synthase (EC 2.1.1.13). Genes: SMAX5B_016696 (A0A2U9CKP2)
  (6S)-5-methyl-5,6,7,8-tetrahydrofolate + L-homocysteine = (6S)-5,6,7,8-tetrahydrofolate + L-methionine [RHEA:11172]

Not placed at a step:
Other members. Genes: SMAX5B_016978 (A0A2U9BA50), SMAX5B_011029 (A0A2U9BTM3)
